Pentose phosphate pathway - Collinsella stercoris
KEGG pathway cstc00030
Organism: Collinsella stercoris (Prokaryotes > Bacteria > Actinomycetota > Collinsella)
The steps and any description are KEGG's general ones. This genome's genes are matched to them by orthology.
Class: Metabolism > Carbohydrate metabolism

[Pentose phosphate pathway, non-oxidative phase, fructose-6P => ribose-5P (module M00007, complete in this genome)]
1) D-Fructose 6-phosphate + D-Glyceraldehyde 3-phosphate <=> D-Erythrose 4-phosphate + D-Xylulose 5-phosphate (R01067, EC 2.2.1.1). Catalysed by transketolase: LK434_07145, LK434_07150, LK434_07305, LK434_07310.
2) D-Erythrose 4-phosphate + D-Fructose 6-phosphate <=> Sedoheptulose 7-phosphate + D-Glyceraldehyde 3-phosphate. Sedoheptulose 7-phosphate + D-Glyceraldehyde 3-phosphate <=> D-Erythrose 4-phosphate + D-Fructose 6-phosphate (R08575, EC 2.2.1.2). Catalysed by transaldolase: LK434_07315.
3) Sedoheptulose 7-phosphate + D-Glyceraldehyde 3-phosphate <=> D-Ribose 5-phosphate + D-Xylulose 5-phosphate (R01641, EC 2.2.1.1). Catalysed by transketolase: LK434_07145, LK434_07150, LK434_07305, LK434_07310.
4) D-Xylulose 5-phosphate <=> D-Ribulose 5-phosphate. D-Ribulose 5-phosphate <=> D-Xylulose 5-phosphate (R01529, EC 5.1.3.1). Catalysed by ribulose-phosphate 3-epimerase: rpe (LK434_03380).
5) D-Ribulose 5-phosphate <=> D-Ribose 5-phosphate. D-Ribose 5-phosphate <=> D-Ribulose 5-phosphate (R01056, EC 5.3.1.6). Catalysed by ribose 5-phosphate isomerase B: rpiB (LK434_09025).

[Pentose phosphate pathway (Pentose phosphate cycle) (module M00004, partly present)]
1) beta-D-Glucose 6-phosphate => D-Glucono-1,5-lactone 6-phosphate. Reaction R02736 or R10907. No gene is listed for this step.
2) D-Glucono-1,5-lactone 6-phosphate => 6-Phospho-D-gluconate. Reaction R02035. No gene is listed for this step.
3) 6-Phospho-D-gluconate => D-Ribulose 5-phosphate. Reaction R01528 or R10221. No gene is listed for this step.
4) D-Ribulose 5-phosphate <=> D-Xylulose 5-phosphate. Reaction R01529 (rpe), as in step 4 of module M00007.
5) From the product of step 3: D-Ribulose 5-phosphate <=> D-Ribose 5-phosphate. Reaction R01056 (rpiB), as in step 5 of module M00007.
6) D-Ribose 5-phosphate + D-Xylulose 5-phosphate <=> Sedoheptulose 7-phosphate + D-Glyceraldehyde 3-phosphate. Reaction R01641 (LK434_07145, LK434_07150, LK434_07305, LK434_07310), as in step 3 of module M00007.
7) Sedoheptulose 7-phosphate + D-Glyceraldehyde 3-phosphate <=> D-Erythrose 4-phosphate + D-Fructose 6-phosphate. Reaction R08575 (LK434_07315), as in step 2 of module M00007.
8) D-Erythrose 4-phosphate + D-Xylulose 5-phosphate <=> D-Fructose 6-phosphate + D-Glyceraldehyde 3-phosphate. Reaction R01067 (LK434_07145, LK434_07150, LK434_07305, LK434_07310), as in step 1 of module M00007.
9) D-Fructose 6-phosphate <=> alpha-D-Glucose 6-phosphate. alpha-D-Glucose 6-phosphate <=> D-Fructose 6-phosphate (R13199, EC 5.3.1.9). Catalysed by glucose-6-phosphate isomerase: pgi (LK434_04430).
10) alpha-D-Glucose 6-phosphate <=> beta-D-Glucose 6-phosphate (R02739, EC 5.3.1.9). Catalysed by glucose-6-phosphate isomerase: pgi.

[Formaldehyde assimilation, ribulose monophosphate pathway (module M00345, partly present)]
1) D-Ribulose 5-phosphate + Formaldehyde <=> D-arabino-Hex-3-ulose 6-phosphate. Reaction R05338. No gene is listed for this step.
2) D-arabino-Hex-3-ulose 6-phosphate <=> D-Fructose 6-phosphate. Reaction R05339. No gene is listed for this step.
3) D-Fructose 6-phosphate => D-Fructose 1,6-bisphosphate. ATP + D-Fructose 6-phosphate <=> ADP + D-Fructose 1,6-bisphosphate (R00756, EC 2.7.1.11). Catalysed by ATP-dependent phosphofructokinase / diphosphate-dependent phosphofructokinase: LK434_04340, LK434_09310.
4) D-Fructose 1,6-bisphosphate <=> D-Glyceraldehyde 3-phosphate. D-Fructose 1,6-bisphosphate <=> Glycerone phosphate + D-Glyceraldehyde 3-phosphate (R01068, EC 4.1.2.13). Catalysed by fructose-bisphosphate aldolase, class II: LK434_00295, LK434_00300, fba (LK434_00760), LK434_09305.

[Further reactions]
D-Ribose 5-phosphate <=> 5-Phospho-alpha-D-ribose 1-diphosphate. ATP + D-Ribose 5-phosphate <=> AMP + 5-Phospho-alpha-D-ribose 1-diphosphate (R01049, EC 2.7.6.1). Catalysed by ribose-phosphate pyrophosphokinase: LK434_08375.
D-Xylulose 5-phosphate => D-Glyceraldehyde 3-phosphate. D-Xylulose 5-phosphate + Orthophosphate <=> Acetyl phosphate + D-Glyceraldehyde 3-phosphate + H2O (R01621, EC 4.1.2.9). Catalysed by xylulose-5-phosphate/fructose-6-phosphate phosphoketolase: LK434_07045.
D-Fructose 6-phosphate <=> D-Fructose 1,6-bisphosphate. Diphosphate + D-Fructose 6-phosphate <=> Orthophosphate + D-Fructose 1,6-bisphosphate (R00764, EC 2.7.1.90). Catalysed by ATP-dependent phosphofructokinase / diphosphate-dependent phosphofructokinase: LK434_04340, LK434_09310.
D-Fructose 1,6-bisphosphate => D-Fructose 6-phosphate. D-Fructose 1,6-bisphosphate + H2O <=> D-Fructose 6-phosphate + Orthophosphate (R00762, EC 3.1.3.11). Catalysed by fructose-1,6-bisphosphatase III: LK434_00165.
alpha-D-Glucose 6-phosphate <=> beta-D-Fructose 6-phosphate (R02740, EC 5.3.1.9). Catalysed by glucose-6-phosphate isomerase: pgi.
alpha-D-Ribose 1-phosphate <=> D-Ribose 5-phosphate (R01057, EC 5.4.2.2, 5.4.2.7). Catalysed by phosphoglucomutase: LK434_08185; phosphopentomutase: LK434_07010.
2-Deoxy-D-ribose 1-phosphate <=> 2-Deoxy-D-ribose 5-phosphate (R02749, EC 5.4.2.7). Catalysed by phosphopentomutase: LK434_07010.
2-Deoxy-D-ribose 5-phosphate <=> D-Glyceraldehyde 3-phosphate. 2-Deoxy-D-ribose 5-phosphate <=> D-Glyceraldehyde 3-phosphate + Acetaldehyde (R01066, EC 4.1.2.4). Catalysed by deoxyribose-phosphate aldolase: deoC (LK434_07005).

[Modules complete in this genome]
PRPP biosynthesis, ribose-5P => PRPP (M00005)
Pentose phosphate pathway, non-oxidative phase, fructose-6P => ribose-5P (M00007)
